One subsystem of AGORA2 Kurthia senegalensis JC8E, a genome-scale metabolic model of Kurthia senegalensis JC8E, version 2.01: 11 reactions and 5 genes.
Reactions are grouped by the subsystem they have in other AGORA2 strains.

1. DCMP Deaminase, EC 3.5.4.12
   dCMP + H2O + H+ <-> dUMP + Ammonium  (cytoplasm)
   Genes: KSHG_RS06095

2. 5-Nucleotidase (dUMP), EC 3.1.3.5, 3.1.3.89
   dUMP + H2O -> Deoxyuridine + phosphate  (cytoplasm)
   Genes: KSHG_RS08550

3. DUTP Diphosphatase, EC 3.6.1.-, 3.6.1.23, 3.6.1.9
   dUTP + H2O -> dUMP + H+ + Diphosphate  (cytoplasm)
   Genes: KSHG_RS06810

4. 5-Nucleotidase (UMP), EC 3.1.3.5
   H2O + UMP -> phosphate + Uridine  (cytoplasm)
   Genes: KSHG_RS08550

5. Pyrimidine-Nucleoside Phosphorylase (Uracil), EC 2.4.2.2, 2.4.2.3
   phosphate + Uridine <-> alpha-D-Ribose 1-phosphate + uracil  (cytoplasm)
   Genes: KSHG_RS02280

6. pyrimidine nucleoside phosphorylase cytosine, EC 2.4.2.2
   cytosine + alpha-D-Ribose 1-phosphate <-> Cytidine + phosphate  (cytoplasm)
   Genes: KSHG_RS02280

7. Cytidine Deaminase, EC 3.5.4.5
   Cytidine + H2O + H+ -> Ammonium + Uridine  (cytoplasm)
   Genes: KSHG_RS01230

8. 5-Nucleotidase (dCMP), EC 3.1.3.5, 3.1.3.89
   dCMP + H2O -> Deoxycytidine + phosphate  (cytoplasm)
   Genes: KSHG_RS08550

9. Deoxycytidine Deaminase, EC 3.5.4.5
   Deoxycytidine + H2O + H+ -> Deoxyuridine + Ammonium  (cytoplasm)
   Genes: KSHG_RS01230

10. 5-Nucleotidase (CMP), EC 3.1.3.5, 3.1.3.91
   CMP + H2O -> Cytidine + phosphate  (cytoplasm)
   Genes: KSHG_RS08550

11. 5-Nucleotidase (dTMP), EC 3.1.3.35, 3.1.3.5, 3.1.3.89
   dTMP + H2O -> phosphate + Thymidine  (cytoplasm)
   Genes: KSHG_RS08550

Genes: KSHG_RS01230, KSHG_RS06095, KSHG_RS06810, KSHG_RS08550, KSHG_RS02280

Subsystem: Pyrimidine catabolism